Gut microbiome atlas model msp_0628: One carbon pool by folate
Organism: Muribaculaceae bacterium sp1 (metagenomic species pangenome msp_0628)
16 reactions.
The model file names no subsystems; reactions are grouped by the subsystem or pathway that their identifiers have in BiGG, VMH, KEGG or MetaCyc, so a group may be only a fragment of its pathway.

1. 5,6,7,8-Tetrahydrofolate:NAD+ oxidoreductase, EC 1.5.1.3
   NADH + H+ + Dihydrofolate -> NAD + Tetrahydrofolate  (cytosol)

2. dihydrofolate reductase, EC 1.5.1.3
   2 NADP + Tetrahydrofolate -> 2 NADPH + 2 H+ + Folate  (cytosol)

3. 5,6,7,8-Tetrahydrofolate:NAD+ oxidoreductase, EC 1.5.1.3
   2 NAD + Tetrahydrofolate <-> 2 NADH + 2 H+ + Folate  (cytosol)

4. 5,6,7,8-Tetrahydrofolate:NADP+ oxidoreductase, EC 1.5.1.3
   NADPH + H+ + Dihydrofolate -> NADP + Tetrahydrofolate  (cytosol)

5. 5,10-methylenetetrahydrofolate:NADP+ oxidoreductase, EC 1.5.1.5
   NADP + 5-10-Methylenetetrahydrofolate <-> NADPH + 5-10-Methenyltetrahydrofolate  (cytosol)

6. 5,10-Methenyltetrahydrofolate 5-hydrolase(decyclizing), EC 3.5.4.9, 6.3.4.3
   H2O + 5-10-Methenyltetrahydrofolate <-> H+ + 10-Formyltetrahydrofolate  (cytosol)

7. 10-Formyltetrahydrofolate:L-methionyl-tRNA N-formyltransferase, EC 2.1.2.9
   10-Formyltetrahydrofolate + L-Methionyl-tRNA -> H+ + Tetrahydrofolate + N-Formylmethionyl-tRNA  (cytosol)

8. S-Aminomethyldihydrolipoylprotein:(6S)-tetrahydrofolate, EC 2.1.2.10
   H2O + 5-10-Methenyltetrahydrofolate <-> H+ + 5-Formyltetrahydrofolate  (cytosol)

9. 5-Formyltetrahydrofolate cyclo-ligase (ADP-forming), EC 6.3.3.2
   ATP + 5-Formyltetrahydrofolate -> ADP + Phosphate + 5-10-Methenyltetrahydrofolate  (cytosol)

10. rxn03005, EC 2.1.2.2
   H2O + 5-10-Methenyltetrahydrofolate + GAR -> 2 H+ + Tetrahydrofolate + N-Formyl-GAR  (cytosol)

11. 5-Formyltetrahydrofolate:L-glutamate N-formiminotransferase, EC 2.1.2.5
   L-Glutamate + 5-Formyltetrahydrofolate -> H+ + Tetrahydrofolate + N-Formyl-L-glutamate  (cytosol)

12. 5-methyltetrahydrofolate:NADP+ oxidoreductase, EC 1.5.1.20, 1.7.99.5
   NADPH + H+ + 5-10-Methylenetetrahydrofolate -> NADP + 5-Methyltetrahydrofolate  (cytosol)

13. Dihydrofolate:NAD+ oxidoreductase, EC 1.5.1.3
   NAD + Dihydrofolate -> NADH + H+ + Folate  (cytosol)

14. Dihydrofolate:NADP+ oxidoreductase, EC 1.5.1.3
   NADP + Dihydrofolate -> NADPH + H+ + Folate  (cytosol)

15. 5-Formiminotetrahydrofolate ammonia-lyase (cyclizing), EC 4.3.1.4
   2 H+ + 5-Formiminotetrahydrofolate -> NH3 + 5-10-Methenyltetrahydrofolate  (cytosol)

16. 5-methyltetrahydrofolate:NAD+ oxidoreductase, EC 1.5.1.20
   NADH + H+ + 5-10-Methylenetetrahydrofolate -> NAD + 5-Methyltetrahydrofolate  (cytosol)